Organism: Rattus norvegicus (translated from human by orthology)
Evidence: text mining, prediction, high-throughput screens or automatic expansion of pathway diagrams; not curated as such by hand

Text-mined or predicted regulation:
- Transcription factors without a cited paper, each regulates transcription of [this gene product]: E2f4, Egr1, Ets1, Mitf [PAZAR, DoRothEA confidence D]; Gata2 [JASPAR, PAZAR, DoRothEA confidence C]; Zfp263 [ENCODE-proximal, JASPAR, PAZAR, DoRothEA confidence C]

Target: Fam149b1
Identifier: A0A0G2JT74